Base excision repair - Wohlfahrtiimonas chitiniclastica
KEGG pathway wcn03410
Organism: Wohlfahrtiimonas chitiniclastica (Prokaryotes > Bacteria > other Gammaproteobacteria > Wohlfahrtiimonas)
Derived from the reference map by orthology, which does not show that the pathway is active here.
Class: Genetic Information Processing > Replication and repair

Base excision repair (BER) is the predominant DNA damage repair pathway for the processing of small base lesions, derived from oxidation and alkylation damages. BER is normally defined as DNA repair initiated by lesion-specific DNA glycosylases and completed by either of the two sub-pathways: short-patch BER where only one nucleotide is replaced and long-patch BER where 2-13 nucleotides are replaced. Each sub-pathway of BER relies on the formation of protein complexes that assemble at the site of the DNA lesion and facilitate repair in a coordinated fashion. This process of complex formation appears to provide an increase in specificity and efficiency to the BER pathway, thereby facilitating the maintenance of genome integrity by preventing the accumulation of highly toxic repair intermediates.

## Genes
* nth (PE074_05780): endonuclease III [K10773; EC 3.2.2.-, 4.2.99.18]
* ung (PE074_03440): uracil-DNA glycosylase [K03648; EC 3.2.2.27]
* mutY (PE074_07740): A/G-specific adenine glycosylase [K03575; EC 3.2.2.31]
* mutM (PE074_05370): bifunctional DNA-formamidopyrimidine glycosylase/DNA-(apurinic or apyrimidinic site) lyase [K10563; EC 3.2.2.23, 4.2.99.18]
* PE074_01615: DNA-3-methyladenine glycosylase I [K01246; EC 3.2.2.20]
* PE074_05320: uracil-DNA glycosylase [K21929; EC 3.2.2.27]
* xth (PE074_03555): exodeoxyribonuclease III [K01142; EC 3.1.11.2]
* nfo (PE074_04775): deoxyribonuclease IV [K01151; EC 3.1.21.2]
* polA (PE074_03535): DNA polymerase I [K02335; EC 2.7.7.7]
* recJ (PE074_05340): single-stranded-DNA-specific exonuclease RecJ [K07462; EC 3.1.-.-]
* ligA (PE074_08605): NAD-dependent DNA ligase LigA [K01972; EC 6.5.1.2]
